Organism: Thalassotalea algicola. Proteins placed by automatic annotation (unreviewed entries).

Sub-pathway: glutaryl-CoA from L-lysine
Step 6 of 6: dihydrolipoyllysine-residue succinyltransferase (EC 2.3.1.61). Genes: odhB (HII17_14345, A0A7Y0LEF7)
  N(6)-[(R)-dihydrolipoyl]-L-lysyl-[protein] + succinyl-CoA = N(6)-[(R)-S(8)-succinyldihydrolipoyl]-L-lysyl-[protein] + CoA [RHEA:15213]

Pathway: L-lysine degradation via saccharopine pathway (amino-acid degradation) in Thalassotalea algicola.
